Phosphatidylethanolamine biosynthesis in Gadus morhua

Class: Phospholipid metabolism. Proteins placed by automatic annotation (unreviewed entries).

Sub-pathway: phosphatidylethanolamine from CDP-diacylglycerol
Step 2 of 2: phosphatidylserine decarboxylase (EC 4.1.1.65). Genes: PISD (A0A8C5F854)
  a 1,2-diacyl-sn-glycero-3-phospho-L-serine + H(+) = a 1,2-diacyl-sn-glycero-3-phosphoethanolamine + CO2 [RHEA:20828]

Not placed at a step:
Other members. Genes: PCYT2 (A0A8C4Z4E1)
